DNA replication in Nitrosopumilus maritimus SCM1

Class: Genetic information processing. Proteins placed by automatic annotation (unreviewed entries).

Member: ribonucleoside-diphosphate reductase (EC 1.17.4.1). Genes: Nmar_1627 (A9A645)
  a 2'-deoxyribonucleoside 5'-diphosphate + [thioredoxin]-disulfide + H2O = a ribonucleoside 5'-diphosphate + [thioredoxin]-dithiol [RHEA:23252]
